Tetrahydrofolate biosynthesis in Candidatus Brocadia sapporoensis

Class: Cofactor biosynthesis. Proteins placed by automatic annotation (unreviewed entries).

Sub-pathway: 2-amino-4-hydroxy-6-hydroxymethyl-7,8-dihydropteridine diphosphate from 7,8-dihydroneopterin triphosphate
Step 3 of 4: dihydroneopterin aldolase (EC 4.1.2.25). Genes: BIY37_00305 (A0A1V6M3L5)
  7,8-dihydroneopterin = 6-hydroxymethyl-7,8-dihydropterin + glycolaldehyde [RHEA:10540]

Not placed at a step:
Other members. Genes: BIY37_01995 (A0A1V6M2R4)
